Folate transport and metabolism - Rickettsia sp. MEAM1 (Bemisia tabaci)
KEGG pathway ric04981
Organism: Rickettsia sp. MEAM1 (Bemisia tabaci) (Prokaryotes > Bacteria > Alphaproteobacteria > Rickettsia)
The steps and any description are KEGG's general ones. This genome's genes are matched to them by orthology.
Only part of this genome's gene assignments is listed here.
Class: Organismal Systems > Digestive system

Genes
* glyA (BA173_01520): serine hydroxymethyltransferase [K00600; EC 2.1.2.1]
* BA173_05860: 5-formyltetrahydrofolate cyclo-ligase [K01934; EC 6.3.3.2]
